Xylene degradation - Pseudodesulfovibrio piezophilus
KEGG pathway dpi00622
Organism: Pseudodesulfovibrio piezophilus (Prokaryotes > Bacteria > Thermodesulfobacteriota > Pseudodesulfovibrio)
Derived from the reference map by orthology, which does not show that the pathway is active here.
Class: Metabolism > Xenobiotics biodegradation and metabolism

[Reactions]
- 4-Hydroxy-2-oxopentanoate => Pyruvate + Acetaldehyde. Acetaldehyde + Pyruvate <=> 4-Hydroxy-2-oxopentanoate (R00750, EC 4.1.3.39). Catalysed by 4-hydroxy 2-oxovalerate aldolase: nahM (BN4_11362).
- 2-Hydroxy-5-methyl-cis,cis-muconate <=> 2-Oxo-5-methyl-cis-muconate (R05389, EC 5.3.2.6). Catalysed by 4-oxalocrotonate tautomerase: BN4_11096, BN4_11733.
